Base excision repair - Pseudomonas frederiksbergensis
KEGG pathway pfk03410
Organism: Pseudomonas frederiksbergensis (Prokaryotes > Bacteria > other Gammaproteobacteria > Pseudomonas)
The steps and any description are KEGG's general ones. This genome's genes are matched to them by orthology.
Class: Genetic Information Processing > Replication and repair

[Genes]
* PFAS1_05500: endonuclease III [K10773; EC 3.2.2.-, 4.2.99.18]
* PFAS1_18405: uracil-DNA glycosylase [K03648; EC 3.2.2.27]
* PFAS1_09560: A/G-specific adenine glycosylase [K03575; EC 3.2.2.31]
* PFAS1_14875: 3-methyladenine DNA glycosylase [K03652; EC 3.2.2.21]
* PFAS1_12895: DNA-formamidopyrimidine glycosylase [K10563; EC 3.2.2.23, 4.2.99.18]
* PFAS1_27165: DNA-3-methyladenine glycosylase [K01247; EC 3.2.2.21]
* PFAS1_10940: 3-methyladenine DNA glycosylase [K01246; EC 3.2.2.20]
* PFAS1_01475: exodeoxyribonuclease III [K01142; EC 3.1.11.2]
* PFAS1_11895: exodeoxyribonuclease III [K01142; EC 3.1.11.2]
* PFAS1_21190: exodeoxyribonuclease III [K01142; EC 3.1.11.2]
* PFAS1_10715: DNA polymerase I [K02335; EC 2.7.7.7]
* PFAS1_17060: single-stranded-DNA-specific exonuclease RecJ [K07462; EC 3.1.-.-]
* PFAS1_13340: DNA ligase B [K01972; EC 6.5.1.2]
* PFAS1_20725: DNA ligase (NAD(+)) LigA [K01972; EC 6.5.1.2]
